Organism: Neomonachus schauinslandi. Proteins placed by automatic annotation (unreviewed entries).

Member: phosphatidylinositol-4,5-bisphosphate 3-kinase (EC 2.7.1.153); phosphatidylinositol 3-kinase (EC 2.7.1.137). Genes: PIK3CD (A0A2Y9GKH9)
  a 1,2-diacyl-sn-glycero-3-phospho-(1D-myo-inositol-4,5-bisphosphate) + ATP = a 1,2-diacyl-sn-glycero-3-phospho-(1D-myo-inositol-3,4,5-trisphosphate) + ADP + H(+) [RHEA:21292]
  a 1,2-diacyl-sn-glycero-3-phospho-(1D-myo-inositol) + ATP = a 1,2-diacyl-sn-glycero-3-phospho-(1D-myo-inositol-3-phosphate) + ADP + H(+) [RHEA:12709]
  1-octadecanoyl-2-(5Z,8Z,11Z,14Z)-eicosatetraenoyl-sn-glycero-3-phospho-1D-myo-inositol 4,5-bisphosphate + ATP = 1-octadecanoyl-2-(5Z,8Z,11Z,14Z-eicosatetraenoyl)-sn-glycero-3-phospho-(1D-myo-inositol 3,4,5-triphosphate) + ADP + H(+) [RHEA:43396]
Member: phosphatidylinositol-4,5-bisphosphate 3-kinase (EC 2.7.1.153); non-specific serine/threonine protein kinase (EC 2.7.11.1); phosphatidylinositol 3-kinase (EC 2.7.1.137); phosphatidylinositol-4-phosphate 3-kinase (EC 2.7.1.154). Genes: PIK3CG (A0A2Y9GHI7)
  a 1,2-diacyl-sn-glycero-3-phospho-(1D-myo-inositol-4,5-bisphosphate) + ATP = a 1,2-diacyl-sn-glycero-3-phospho-(1D-myo-inositol-3,4,5-trisphosphate) + ADP + H(+) [RHEA:21292]
  L-seryl-[protein] + ATP = O-phospho-L-seryl-[protein] + ADP + H(+) [RHEA:17989]
  a 1,2-diacyl-sn-glycero-3-phospho-(1D-myo-inositol) + ATP = a 1,2-diacyl-sn-glycero-3-phospho-(1D-myo-inositol-3-phosphate) + ADP + H(+) [RHEA:12709]
  a 1,2-diacyl-sn-glycero-3-phospho-(1D-myo-inositol 4-phosphate) + ATP = a 1,2-diacyl-sn-glycero-3-phospho-(1D-myo-inositol-3,4-bisphosphate) + ADP + H(+) [RHEA:18373]
Member: phosphatidylinositol-4,5-bisphosphate 3-kinase (EC 2.7.1.153); non-specific serine/threonine protein kinase (EC 2.7.11.1); phosphatidylinositol 3-kinase (EC 2.7.1.137). Genes: PIK3CA (A0A2Y9H8I3)
  a 1,2-diacyl-sn-glycero-3-phospho-(1D-myo-inositol-4,5-bisphosphate) + ATP = a 1,2-diacyl-sn-glycero-3-phospho-(1D-myo-inositol-3,4,5-trisphosphate) + ADP + H(+) [RHEA:21292]
  L-seryl-[protein] + ATP = O-phospho-L-seryl-[protein] + ADP + H(+) [RHEA:17989]
  a 1,2-diacyl-sn-glycero-3-phospho-(1D-myo-inositol) + ATP = a 1,2-diacyl-sn-glycero-3-phospho-(1D-myo-inositol-3-phosphate) + ADP + H(+) [RHEA:12709]
  1-octadecanoyl-2-(5Z,8Z,11Z,14Z)-eicosatetraenoyl-sn-glycero-3-phospho-1D-myo-inositol 4,5-bisphosphate + ATP = 1-octadecanoyl-2-(5Z,8Z,11Z,14Z-eicosatetraenoyl)-sn-glycero-3-phospho-(1D-myo-inositol 3,4,5-triphosphate) + ADP + H(+) [RHEA:43396]
  1,2-dioctanoyl-sn-glycero-3-phospho-(1D-myo-inositol-4,5-bisphosphate) + ATP = 1,2-dioctanoyl-sn-glycero-3-phospho-(1D-myo-inositol-3,4,5-trisphosphate) + ADP + H(+) [RHEA:55632]
Member: phosphatidylinositol-4,5-bisphosphate 3-kinase (EC 2.7.1.153); non-specific serine/threonine protein kinase (EC 2.7.11.1). Genes: PIK3CB (A0A2Y9G8Q1)
  a 1,2-diacyl-sn-glycero-3-phospho-(1D-myo-inositol-4,5-bisphosphate) + ATP = a 1,2-diacyl-sn-glycero-3-phospho-(1D-myo-inositol-3,4,5-trisphosphate) + ADP + H(+) [RHEA:21292]
  L-seryl-[protein] + ATP = O-phospho-L-seryl-[protein] + ADP + H(+) [RHEA:17989]
  1-octadecanoyl-2-(5Z,8Z,11Z,14Z)-eicosatetraenoyl-sn-glycero-3-phospho-1D-myo-inositol 4,5-bisphosphate + ATP = 1-octadecanoyl-2-(5Z,8Z,11Z,14Z-eicosatetraenoyl)-sn-glycero-3-phospho-(1D-myo-inositol 3,4,5-triphosphate) + ADP + H(+) [RHEA:43396]

Pathway: phosphatidylinositol phosphate biosynthesis (phospholipid metabolism) in Neomonachus schauinslandi.
